Organism: Medicago truncatula
Source: MapMan bin assignment (PLAZA 5.0)

Genes assigned to this bin (1):
- Medtr4g130770

MapMan bin: Protein translocation > endoplasmic reticulum > co-translational insertion system > SRP (signal recognition particle) receptor complex > component SR-alpha
Identifier: 23.3.1.2.1
Parent bin: Protein translocation > endoplasmic reticulum > co-translational insertion system > SRP (signal recognition particle) receptor complex
